Organism: Gongylonema pulchrum. Proteins placed by automatic annotation (unreviewed entries).

Member: hexokinase (EC 2.7.1.1); glucokinase (EC 2.7.1.2). Genes: GPUH_LOCUS13617 (A0A183DY26)
  D-glucose + ATP = D-glucose 6-phosphate + ADP + H(+) [RHEA:17825]
  a D-hexose + ATP = a D-hexose 6-phosphate + ADP + H(+) [RHEA:22740]
Member: hexokinase (EC 2.7.1.1); glucokinase (EC 2.7.1.2). Genes: GPUH_LOCUS471 (A0A183CVH7), GPUH_LOCUS5003 (A0A183D8G5), GPUH_LOCUS8590 (A0A183DIP8), GPUH_LOCUS9659 (A0A183DLS2), GPUH_LOCUS13699 (A0A183DYA8), GPUH_LOCUS26467 (A0A183EZS6)
  D-glucose + ATP = D-glucose 6-phosphate + ADP + H(+) [RHEA:17825]
  a D-hexose + ATP = a D-hexose 6-phosphate + ADP + H(+) [RHEA:22740]
  D-fructose + ATP = D-fructose 6-phosphate + ADP + H(+) [RHEA:16125]

Pathway: hexose metabolism (carbohydrate metabolism) in Gongylonema pulchrum.
